UMP biosynthesis via salvage pathway in Marilutibacter spongiae

Class: Pyrimidine metabolism. Proteins placed by automatic annotation (unreviewed entries).

Sub-pathway: UMP from uracil
Step 1 of 1: uracil phosphoribosyltransferase (EC 2.4.2.9). Genes: upp (H4F98_10640, A0A7W3Y625)
  UMP + diphosphate = 5-phospho-alpha-D-ribose 1-diphosphate + uracil [RHEA:13017]
